PRP3
Organism: Arabidopsis thaliana
Protein name: Proline-rich protein 3

Receptors in cell-cell communication lists:
AGP3 (Classical arabinogalactan protein 3): listed by PlantPhoneDB; from STRING
COW1: listed by PlantPhoneDB; from STRING
FLA6 (Fasciclin-like arabinogalactan protein 6): listed by PlantPhoneDB; from STRING
PERK13 (Proline-rich receptor-like protein kinase PERK13): listed by PlantPhoneDB; from STRING
RHS16: listed by PlantPhoneDB; from STRING
SHV2: listed by PlantPhoneDB; from STRING